Cationic antimicrobial peptide (CAMP) resistance - Polaribacter sp. Q13
KEGG pathway polq01503
Organism: Polaribacter sp. Q13 (Prokaryotes > Bacteria > Bacteroidota > Polaribacter)
Genes are placed on KEGG's reference pathway by orthology. The organism may not use every step.
Class: Human Diseases > Drug resistance: antimicrobial

[Interactions and regulation (reference wiring, genes placed by orthology)]
JOP69_12480 [acrA]/JOP69_13310 [acrA] binds JOP69_12475 [acrB]/JOP69_13315 [acrB].
The complex of JOP69_12480 [acrA]/JOP69_13310 [acrA] + JOP69_12475 [acrB]/JOP69_13315 [acrB] binds JOP69_00625 [tolC] group (JOP69_00625 [tolC], JOP69_03785 [tolC], JOP69_11115 [tolC], JOP69_12715 [tolC], JOP69_13155 [tolC], JOP69_13305 [tolC], JOP69_15995 [tolC]).
lpxA activates KDO2-lipid A.

[Genes]
JOP69_07020: N-acetylmuramoyl-L-alanine amidase [K01448; EC 3.5.1.28]
JOP69_07170: peptidylprolyl isomerase [K03767; EC 5.2.1.8]
JOP69_12480: efflux RND transporter periplasmic adaptor subunit [K03585]
JOP69_13310: efflux RND transporter periplasmic adaptor subunit [K03585]
JOP69_12475: efflux RND transporter permease subunit [K18138]
JOP69_13315: efflux RND transporter permease subunit [K18138]
JOP69_00625: TolC family protein [K12340]
JOP69_03785: TolC family protein [K12340]
JOP69_11115: TolC family protein [K12340]
JOP69_12715: TolC family protein [K12340]
JOP69_13155: TolC family protein [K12340]
JOP69_13305: TolC family protein [K12340]
JOP69_15995: TolC family protein [K12340]
lpxA (JOP69_02705): (GenBank) acyl-ACP--UDP-N-acetylglucosamine O-acyltransferase [K00677; EC 2.3.1.129]
